GMP biosynthesis in Terasakiispira papahanaumokuakeensis

Class: Purine metabolism. Proteins placed by automatic annotation (unreviewed entries).

Sub-pathway: GMP from XMP (L-Gln route)
Step 1 of 1: GMP synthase (glutamine-hydrolyzing) (EC 6.3.5.2). Genes: guaA (BFW38_00925, A0A1E2V5Q9)
  XMP + L-glutamine + ATP + H2O = GMP + L-glutamate + AMP + diphosphate + 2 H(+) [RHEA:11680]
